L-leucine biosynthesis in Pseudomonas putida KT2440

Class: Amino-acid biosynthesis. Proteins placed by automatic annotation (unreviewed entries).

Sub-pathway: L-leucine from 3-methyl-2-oxobutanoate
Step 4 of 4: branched-chain-amino-acid transaminase (EC 2.6.1.42). Genes: ilvE (PP_3511, Q88H54)
  L-valine + 2-oxoglutarate = 3-methyl-2-oxobutanoate + L-glutamate [RHEA:24813]
  L-isoleucine + 2-oxoglutarate = (S)-3-methyl-2-oxopentanoate + L-glutamate [RHEA:24801]
  L-leucine + 2-oxoglutarate = 4-methyl-2-oxopentanoate + L-glutamate [RHEA:18321]
